DNA replication in Athelia psychrophila

Class: Genetic information processing. Proteins placed by automatic annotation (unreviewed entries).

Member: ribonucleoside-diphosphate reductase (EC 1.17.4.1). Genes: FIBSPDRAFT_933344 (A0A166H750)
  a 2'-deoxyribonucleoside 5'-diphosphate + [thioredoxin]-disulfide + H2O = a ribonucleoside 5'-diphosphate + [thioredoxin]-dithiol [RHEA:23252]
